L-phenylalanine degradation in Plasmopara halstedii

Class: Amino-acid degradation. Proteins placed by automatic annotation (unreviewed entries).

Sub-pathway: acetoacetate and fumarate from L-phenylalanine
Step 2 of 6: tyrosine transaminase (EC 2.6.1.5); aromatic-amino-acid transaminase (EC 2.6.1.57). Genes: A0A0P1B4R7
  L-tyrosine + 2-oxoglutarate = 3-(4-hydroxyphenyl)pyruvate + L-glutamate [RHEA:15093]
Step 6 of 6: fumarylacetoacetase (EC 3.7.1.2). Genes: A0A0P1AEE1
  4-fumarylacetoacetate + H2O = acetoacetate + fumarate + H(+) [RHEA:10244]

Not placed at a step:
Other members. Genes: A0A0P1B0W7
